Organism: Desulfovibrio legallii. Proteins placed by automatic annotation (unreviewed entries).

Sub-pathway: 5-aminolevulinate from L-glutamyl-tRNA(Glu)
Step 1 of 2: glutamyl-tRNA reductase (EC 1.2.1.70). Genes: hemA (SAMN05192586_103149, A0A1G7JUW2), hemA (EB812_07045, A0A6H3FBQ8)
  (S)-4-amino-5-oxopentanoate + tRNA(Glu) + NADP(+) = L-glutamyl-tRNA(Glu) + NADPH + H(+) [RHEA:12344]
Step 2 of 2: glutamate-1-semialdehyde 2,1-aminomutase (EC 5.4.3.8). Genes: hemL (SAMN05192586_10956, A0A1G7MM00), hemL (EB812_10385, A0A6H3F941)
  (S)-4-amino-5-oxopentanoate = 5-aminolevulinate [RHEA:14265]

Sub-pathway: coproporphyrinogen-III from 5-aminolevulinate
Step 1 of 4: porphobilinogen synthase (EC 4.2.1.24). Genes: SAMN05192586_10773 (A0A1G7LXZ6), hemB (EB812_08925, A0A6H3F9R3)
  2 5-aminolevulinate = porphobilinogen + 2 H2O + H(+) [RHEA:24064]
Step 2 of 4: hydroxymethylbilane synthase (EC 2.5.1.61). Genes: hemC (SAMN05192586_10680, A0A1G7LHZ5), hemC (EB812_00295, A0A6H3FES7)
  4 porphobilinogen + H2O = hydroxymethylbilane + 4 NH4(+) [RHEA:13185]

Pathway: protoporphyrin-IX biosynthesis (porphyrin-containing compound metabolism) in Desulfovibrio legallii.
